Urea degradation in Corynebacterium halotolerans YIM 70093 = DSM 44683

Class: Nitrogen metabolism. Proteins placed by automatic annotation (unreviewed entries).

Sub-pathway: CO(2) and NH(3) from urea (urease route)
Step 1 of 1: urease (EC 3.5.1.5). Genes: ureC (A605_09725, M1NTZ8), ureA (A605_09715, M1NZL4), ureB (A605_09720, M1P8F6)
  urea + 2 H2O + H(+) = hydrogencarbonate + 2 NH4(+) [RHEA:20557]
